A KEGG organism pathway
Organism: Mycobacterium tuberculosis H37Rv (Prokaryotes > Bacteria > Actinomycetota > Mycobacterium)
Derived from the reference map by orthology, which does not show that the pathway is active here.

Reaction sequence 1
(1) L-Valine <=> 3-Methyl-2-oxobutanoic acid. L-Valine + 2-Oxoglutarate <=> 3-Methyl-2-oxobutanoic acid + L-Glutamate (R01214, EC 2.6.1.42). Catalysed by branched-chain amino acid aminotransferase: RVBD_2210c.
(2) 3-Methyl-2-oxobutanoic acid => 2-Dehydropantoate. 5,10-Methylenetetrahydrofolate + 3-Methyl-2-oxobutanoic acid + H2O <=> Tetrahydrofolate + 2-Dehydropantoate (R01226, EC 2.1.2.11). Catalysed by 3-methyl-2-oxobutanoate hydroxymethyltransferase: RVBD_2225.
(3) 2-Dehydropantoate <=> (R)-Pantoate. (R)-Pantoate + NADP+ <=> 2-Dehydropantoate + NADPH + H+ (R02472, EC 1.1.1.169). Catalysed by 2-dehydropantoate 2-reductase: RVBD_2573.
(4) New starting compound: L-Aspartate => beta-Alanine. L-Aspartate <=> beta-Alanine + CO2 (R00489, EC 4.1.1.11). Catalysed by aspartate 1-decarboxylase: RVBD_3601c.
(5) (R)-Pantoate + beta-Alanine => Pantothenate. ATP + (R)-Pantoate + beta-Alanine <=> AMP + Diphosphate + Pantothenate (R02473, EC 6.3.2.1). Catalysed by pantoate--beta-alanine ligase: RVBD_3602c.

Reaction sequence 2
(1) Pantothenate => D-4'-Phosphopantothenate. ATP + Pantothenate <=> ADP + D-4'-Phosphopantothenate (R03018, EC 2.7.1.33). Catalysed by type I pantothenate kinase: RVBD_1092c; type III pantothenate kinase: RVBD_3600c.
(2) D-4'-Phosphopantothenate => (R)-4'-Phosphopantothenoyl-L-cysteine. CTP + D-4'-Phosphopantothenate + L-Cysteine <=> CMP + Diphosphate + (R)-4'-Phosphopantothenoyl-L-cysteine (R04231, EC 6.3.2.5). Catalysed by phosphopantothenoylcysteine decarboxylase / phosphopantothenate---cysteine ligase: RVBD_1391.
(3) (R)-4'-Phosphopantothenoyl-L-cysteine => Pantetheine 4'-phosphate. (R)-4'-Phosphopantothenoyl-L-cysteine <=> Pantetheine 4'-phosphate + CO2 (R03269, EC 4.1.1.36). Catalysed by phosphopantothenoylcysteine decarboxylase / phosphopantothenate---cysteine ligase: RVBD_1391.
(4) Pantetheine 4'-phosphate <=> Dephospho-CoA. ATP + Pantetheine 4'-phosphate <=> Diphosphate + Dephospho-CoA (R03035, EC 2.7.7.3). Catalysed by pantetheine-phosphate adenylyltransferase: RVBD_2965c.
(5) Dephospho-CoA => CoA. ATP + Dephospho-CoA <=> ADP + CoA (R00130, EC 2.7.1.24). Catalysed by dephospho-CoA kinase: RVBD_1631.

Further reactions
3-Aminopropanal => beta-Alanine. 3-Aminopropanal + NAD+ + H2O <=> beta-Alanine + NADH + H+ (R00904, EC 1.2.1.3). Catalysed by aldehyde dehydrogenase (NAD+): RVBD_0147, RVBD_0223c, RVBD_0768.
Pantetheine 4'-phosphate <=> Dephospho-CoA. Dephospho-CoA + H2O <=> Pantetheine 4'-phosphate + AMP (R03036, EC 3.6.1.9). Catalysed by nucleoside triphosphate diphosphatase: RVBD_1021.
CoA + Apo-[acyl-carrier protein] => Acyl-carrier protein + Adenosine 3',5'-bisphosphate. CoA + Apo-[acyl-carrier protein] <=> Adenosine 3',5'-bisphosphate + Acyl-carrier protein (R01625, EC 2.7.8.7). Catalysed by holo-[acyl-carrier protein] synthase: RVBD_2523c.
Pyruvate => (S)-2-Acetolactate. (S)-2-Acetolactate + CO2 <=> 2 Pyruvate (R00226, EC 2.2.1.6). Catalysed by acetolactate synthase I/II/III large subunit: RVBD_3003c, RVBD_3470c, RVBD_3509c; acetolactate synthase I/III small subunit: RVBD_3002c.
(S)-2-Acetolactate => (R)-2,3-Dihydroxy-3-methylbutanoate. (R)-2,3-Dihydroxy-3-methylbutanoate + NADP+ <=> (S)-2-Acetolactate + NADPH + H+ (R04439, EC 1.1.1.86). Catalysed by ketol-acid reductoisomerase: RVBD_3001c.
(R)-2,3-Dihydroxy-3-methylbutanoate => 3-Methyl-2-oxobutanoic acid. (R)-2,3-Dihydroxy-3-methylbutanoate <=> 3-Methyl-2-oxobutanoic acid + H2O (R04441, EC 4.2.1.9). Catalysed by dihydroxy-acid dehydratase: RVBD_0189c.
Pantetheine => Pantetheine 4'-phosphate. ATP + Pantetheine <=> ADP + Pantetheine 4'-phosphate (R02971, EC 2.7.1.33). Catalysed by type I pantothenate kinase: RVBD_1092c; type III pantothenate kinase: RVBD_3600c.
N-((R)-Pantothenoyl)-L-cysteine => (R)-4'-Phosphopantothenoyl-L-cysteine. ATP + N-((R)-Pantothenoyl)-L-cysteine <=> ADP + (R)-4'-Phosphopantothenoyl-L-cysteine (R04391, EC 2.7.1.33). Catalysed by type I pantothenate kinase: RVBD_1092c; type III pantothenate kinase: RVBD_3600c.

The pathway described above: Pantothenate and CoA biosynthesis - Mycobacterium tuberculosis H37Rv
KEGG pathway mtv00770
Class: Metabolism > Metabolism of cofactors and vitamins

Modules complete in this genome
Valine/isoleucine biosynthesis, pyruvate => valine / 2-oxobutanoate => isoleucine (M00019)
Pantothenate biosynthesis, valine/L-aspartate => pantothenate (M00119)
Coenzyme A biosynthesis, pantothenate => CoA (M00120)
